PpGpp biosynthesis in Paenibacillus xerothermodurans

Class: Purine metabolism. Proteins placed by automatic annotation (unreviewed entries).

Sub-pathway: ppGpp from GTP
Step 1 of 2: GTP diphosphokinase (EC 2.7.6.5). Genes: CBW46_018140 (A0A2W1N798)
  GTP + ATP = guanosine 3'-diphosphate 5'-triphosphate + AMP [RHEA:22088]

Not placed at a step:
Other members. Genes: CBW46_009650 (A0A2W1NAH5)
